Protein biosynthesis > mRNA quality control > Exon Junction complex (EJC) > peripheral components > component ACINUS
Carica papaya, MapMan bin assignment (PLAZA 5.0)

Identifier: 17.3.1.2.4
Parent bin: Protein biosynthesis > mRNA quality control > Exon Junction complex (EJC) > peripheral components

Genes assigned to this bin (1):
- Cpa.g.sc231.10
